Pyruvate oxidation in Saprospira grandis Lewin

Genome GCF_000250635.1 (Bacteroidota); 3 of 10 orthologous groups present.

- AcoB, Pyruvate/2-oxoglutarate/acetoin dehydrogenase complex, dehydrogenase (E1) component, beta subunit (COG0022; EC 1.2.4.1): SGRA_RS08750 (WP_015692290.1, 665 aa), SGRA_RS10500 (WP_015692657.1, 803 aa), SGRA_RS11560 (WP_015692882.1, 328 aa), SGRA_RS19400 (WP_015695527.1, 692 aa)
- AceF, Pyruvate/2-oxoglutarate dehydrogenase complex, dihydrolipoamide acyltransferase (E2) component (COG0508; EC 2.3.1.12): SGRA_RS12140 (WP_015693004.1, 420 aa), SGRA_RS14000 (WP_015693405.1, 417 aa), SGRA_RS16860 (WP_015694010.1, 441 aa)
- AcoA, TPP-dependent pyruvate or acetoin dehydrogenase subunit alpha (COG1071; EC 1.2.4.1): SGRA_RS05815 (WP_015691684.1, 335 aa), SGRA_RS08750 (WP_015692290.1, 665 aa), SGRA_RS10500 (WP_015692657.1, 803 aa), SGRA_RS19400 (WP_015695527.1, 692 aa)
Not found in this genome: PorA (COG0674), PorB (COG1013), PorG (COG1014), PorD (COG1144), PflD (COG1882), AceE (COG2609), PDC1 (COG3961)
